Acarbose and validamycin biosynthesis - Luteibacter flocculans
KEGG pathway lfl00525
Organism: Luteibacter flocculans (Prokaryotes > Bacteria > other Gammaproteobacteria > Luteibacter)
Derived from the reference map by orthology, which does not show that the pathway is active here.
Class: Metabolism > Biosynthesis of other secondary metabolites

Reactions:
- D-Glucose 1-phosphate => dTDP-glucose. dTTP + D-Glucose 1-phosphate <=> Diphosphate + dTDP-glucose (R02328, EC 2.7.7.24). Catalysed by glucose-1-phosphate thymidylyltransferase: rfbA (IM816_14505).
- dTDP-glucose => dTDP-4-oxo-6-deoxy-D-glucose. dTDP-glucose <=> dTDP-4-oxo-6-deoxy-D-glucose + H2O (R06513, EC 4.2.1.46). Catalysed by dTDP-glucose 4,6-dehydratase: rfbB (IM816_14500).
